CD96
Organism: Bos taurus
Protein name: T-cell surface protein tactile

Ligands in cell-cell communication lists:
IGSF23: listed by ConnectomeDB2025; inferred from the human pair; PMID 15034010, 17971293, 24658051
NECTIN1: listed by ConnectomeDB2025; inferred from the human pair; PMID 17971293, 30759143